# Riboflavin metabolism - Methylocystis parvus
KEGG pathway mpar00740
Organism: Methylocystis parvus (Prokaryotes > Bacteria > Alphaproteobacteria > Methylocystis)
The steps and any description are KEGG's general ones. This genome's genes are matched to them by orthology.
Only part of this genome's gene assignments is listed here.
Class: Metabolism > Metabolism of cofactors and vitamins

Riboflavin biosynthesis, plants and bacteria, GTP => riboflavin/FMN/FAD (module M00125, partly present)
1) GTP => 2,5-Diamino-6-(5-phospho-D-ribosylamino)pyrimidin-4(3H)-one. GTP + 4 H2O <=> Formate + 2,5-Diamino-6-(5-phospho-D-ribosylamino)pyrimidin-4(3H)-one + 2 Orthophosphate (R00425, EC 3.5.4.25). Catalysed by 3,4-dihydroxy 2-butanone 4-phosphate synthase / GTP cyclohydrolase II: ribB (F7D14_13185).
2) 2,5-Diamino-6-(5-phospho-D-ribosylamino)pyrimidin-4(3H)-one => 5-Amino-6-(5'-phosphoribosylamino)uracil. 2,5-Diamino-6-(5-phospho-D-ribosylamino)pyrimidin-4(3H)-one + H2O <=> 5-Amino-6-(5'-phosphoribosylamino)uracil + Ammonia (R03459, EC 3.5.4.26). Catalysed by diaminohydroxyphosphoribosylaminopyrimidine deaminase / 5-amino-6-(5-phosphoribosylamino)uracil reductase: ribD (F7D14_14945).
3) 5-Amino-6-(5'-phosphoribosylamino)uracil => 5-Amino-6-(5'-phospho-D-ribitylamino)uracil. 5-Amino-6-(5'-phospho-D-ribitylamino)uracil + NADP+ <=> 5-Amino-6-(5'-phosphoribosylamino)uracil + NADPH + H+ (R03458, EC 1.1.1.193). Catalysed by diaminohydroxyphosphoribosylaminopyrimidine deaminase / 5-amino-6-(5-phosphoribosylamino)uracil reductase: ribD.
4) 5-Amino-6-(5'-phospho-D-ribitylamino)uracil => 5-Amino-6-(1-D-ribitylamino)uracil. Reaction R07280.
5) New starting compound: D-Ribulose 5-phosphate => L-3,4-Dihydroxybutan-2-one 4-phosphate. D-Ribulose 5-phosphate <=> L-3,4-Dihydroxybutan-2-one 4-phosphate + Formate (R07281, EC 4.1.99.12). Catalysed by 3,4-dihydroxy 2-butanone 4-phosphate synthase / GTP cyclohydrolase II: ribB.
6) 5-Amino-6-(1-D-ribitylamino)uracil + L-3,4-Dihydroxybutan-2-one 4-phosphate => 6,7-Dimethyl-8-(D-ribityl)lumazine. 5-Amino-6-(1-D-ribitylamino)uracil + L-3,4-Dihydroxybutan-2-one 4-phosphate <=> 6,7-Dimethyl-8-(D-ribityl)lumazine + 2 H2O + Orthophosphate (R04457, EC 2.5.1.78). Catalysed by 6,7-dimethyl-8-ribityllumazine synthase: F7D14_14955.
7) 6,7-Dimethyl-8-(D-ribityl)lumazine => Riboflavin. 2 6,7-Dimethyl-8-(D-ribityl)lumazine <=> Riboflavin + 5-Amino-6-(1-D-ribitylamino)uracil (R00066, EC 2.5.1.9). Catalysed by riboflavin synthase: F7D14_14950.
8) Riboflavin => FMN. ATP + Riboflavin <=> ADP + FMN (R00549, EC 2.7.1.26). Catalysed by riboflavin kinase / FMN adenylyltransferase: F7D14_06110.
9) FMN => FAD. ATP + FMN <=> Diphosphate + FAD (R00161, EC 2.7.7.2). Catalysed by riboflavin kinase / FMN adenylyltransferase: F7D14_06110.

Further reactions
Reduced FMN => Dimethylbenzimidazole. Reduced FMN + Oxygen <=> Dimethylbenzimidazole + D-Erythrose 4-phosphate + H2O (R09083, EC 1.13.11.79). Catalysed by 5,6-dimethylbenzimidazole synthase: bluB (F7D14_03000).
FMN => Reduced FMN. Reduced FMN + NADP+ <=> FMN + NADPH + H+ (R05706, EC 1.5.1.38). Catalysed by FMN reductase: F7D14_08945.
